MapMan bin: Protein biosynthesis > organelle machinery > mitochondrial ribosome biogenesis > small ribosomal subunit proteome > component mS29
Species: Glycine max
Database: MapMan bin assignment (MapMan store resource 533)
Identifier: 17.6.1.3.22
Parent bin: Protein biosynthesis > organelle machinery > mitochondrial ribosome biogenesis > small ribosomal subunit proteome

Genes assigned to this bin (2):
- LOC100811097 (28S ribosomal protein S29, mitochondrial-like)
- LOC100786442 (uncharacterized LOC100786442)
